AMP biosynthesis via de novo pathway in Epilithonimonas hispanica

Class: Purine metabolism. Proteins placed by automatic annotation (unreviewed entries).

Sub-pathway: AMP from IMP
Step 1 of 2: adenylosuccinate synthase (EC 6.3.4.4). Genes: purA (DRF58_16650, A0A3D9CL47)
  IMP + L-aspartate + GTP = N(6)-(1,2-dicarboxyethyl)-AMP + GDP + phosphate + 2 H(+) [RHEA:15753]
Step 2 of 2: adenylosuccinate lyase (EC 4.3.2.2). Genes: DRF58_15030 (A0A3D9CQ36)
  (2S)-2-[5-amino-1-(5-phospho-beta-D-ribosyl)imidazole-4-carboxamido]succinate = 5-amino-1-(5-phospho-beta-D-ribosyl)imidazole-4-carboxamide + fumarate [RHEA:23920]
  N(6)-(1,2-dicarboxyethyl)-AMP = fumarate + AMP [RHEA:16853]
